Organism: Mus musculus (translated from human by orthology)

Regulation collected from pathway and interaction resources:
Ar (Androgen receptor) regulates transcription of [this gene product] [HTRIdb; PMID 20610535]
Binding partners, no direction known: Alas1 [InnateDB, IntAct; PMID 25416956, 32296183]; Bysl [InnateDB, IntAct; PMID 25416956, 32296183]; Ube2l6 [IntAct, SPIKE; PMID 19549727, 25416956, 32296183]; Xiap [InnateDB, IntAct; PMID 25416956, 31515488, 32296183]

Target: Lonrf1
Identifier: A0A182DWE6